Organism: Pseudooceanicola algae. Proteins placed by automatic annotation (unreviewed entries).

Sub-pathway: dTMP from thymine
Step 1 of 2: thymidine phosphorylase (EC 2.4.2.4); pyrimidine-nucleoside phosphorylase (EC 2.4.2.2). Genes: deoA (PSAL_016130, A0A418SH45)
  thymidine + phosphate = 2-deoxy-alpha-D-ribose 1-phosphate + thymine [RHEA:16037]

Pathway: dTMP biosynthesis via salvage pathway (pyrimidine metabolism) in Pseudooceanicola algae.
